Cellular respiration > oxidative phosphorylation > cytochrome c oxidase complex > core components
Triticum aestivum, MapMan bin assignment (PLAZA 5.0)

Identifier: 2.4.5.1
Parent bin: Cellular respiration > oxidative phosphorylation > cytochrome c oxidase complex
Child terms with annotated genes: Cellular respiration > oxidative phosphorylation > cytochrome c oxidase complex > core components > component COX1 (11); Cellular respiration > oxidative phosphorylation > cytochrome c oxidase complex > core components > component COX2 (7); Cellular respiration > oxidative phosphorylation > cytochrome c oxidase complex > core components > component COX3 (3); Cellular respiration > oxidative phosphorylation > cytochrome c oxidase complex > core components > component COX5b (6); Cellular respiration > oxidative phosphorylation > cytochrome c oxidase complex > core components > component COX5c (7); Cellular respiration > oxidative phosphorylation > cytochrome c oxidase complex > core components > component COX6a (4); Cellular respiration > oxidative phosphorylation > cytochrome c oxidase complex > core components > component COX6b (3)

Cellular respiration > oxidative phosphorylation > cytochrome c oxidase complex > core components > component COX1 (11):
LOC123052561 TraesCS6D03G0630700 TraesCSU03G0173700 TraesCS3B03G0413800 TraesCS7A03G0232600 TraesCSU03G0142100 TraesCS2B03G0688400 TraesCS3D03G0540600 LOC123184695 TraesCS3B03G0150400 TraesCS4B03G0721000

Cellular respiration > oxidative phosphorylation > cytochrome c oxidase complex > core components > component COX2 (7):
TraesCSU03G0159200, LOC123130606, TraesCS7A03G0233100, TraesCS3B03G1060900, LOC123071716, TraesCS4D03G0271900, TraesCS1B03G1229900

Cellular respiration > oxidative phosphorylation > cytochrome c oxidase complex > core components > component COX3 (3):
LOC123055434, LOC123102368, LOC123144076

Cellular respiration > oxidative phosphorylation > cytochrome c oxidase complex > core components > component COX5b (6):
LOC123167678, LOC123078551, LOC123070105, LOC123088008, LOC123151383, LOC123061460

Cellular respiration > oxidative phosphorylation > cytochrome c oxidase complex > core components > component COX5c (7):
- LOC123064892 (putative cytochrome c oxidase subunit 5C-4)
- LOC123064894 (putative cytochrome c oxidase subunit 5C-4)
- LOC123074052 (putative cytochrome c oxidase subunit 5C-4)
- LOC123102570 (cytochrome c oxidase subunit 5C)
- LOC123110758 (cytochrome c oxidase subunit 5C)
- LOC123119760 (cytochrome c oxidase subunit 5C)
- TraesCS3B03G0243900

Cellular respiration > oxidative phosphorylation > cytochrome c oxidase complex > core components > component COX6a (4):
- LOC123149234 (uncharacterized LOC123149234)
- LOC123113458 (cytochrome c oxidase subunit 6a, mitochondrial)
- TraesCS4B03G0369700
- LOC123122978 (cytochrome c oxidase subunit 6a, mitochondrial)

Cellular respiration > oxidative phosphorylation > cytochrome c oxidase complex > core components > component COX6b (3):
LOC123052046 LOC123044165 LOC123187913
